Galactose metabolism - Glycocaulis alkaliphilus
KEGG pathway gak00052
Organism: Glycocaulis alkaliphilus (Prokaryotes > Bacteria > Alphaproteobacteria > Glycocaulis)
Genes are placed on KEGG's reference pathway by orthology. The organism may not use every step.
Only part of this genome's gene assignments is listed here.
Class: Metabolism > Carbohydrate metabolism

Reactions:
  D-Glucose 1-phosphate <=> UDP-glucose. UTP + D-Glucose 1-phosphate <=> Diphosphate + UDP-glucose (R00289, EC 2.7.7.9). Catalysed by UTP--glucose-1-phosphate uridylyltransferase: X907_0507, X907_0548.
  D-Glucose 1-phosphate <=> alpha-D-Glucose 6-phosphate (R00959, EC 5.4.2.2). Catalysed by phosphomannomutase / phosphoglucomutase: X907_0500, X907_0541.
